Arginine and proline metabolism in Psychromonas sp. CNPT3
Subsystem of KBase model GCF_000153405.2, a genome-scale metabolic model of Psychromonas sp. CNPT3. It holds 14 reactions and 8 genes.
The model file names no subsystems; reactions are grouped by the subsystem or pathway that their identifiers have in BiGG, VMH, KEGG or MetaCyc, so a group may be only a fragment of its pathway.

1. L-Arginine iminohydrolase, EC 3.5.3.6
   H2O + L-Arginine → NH3 + Citrulline  (cytosol)
   Genes: PCNPT3_RS02575

2. L-ornithine ammonia-lyase (cyclizing; L-proline-forming), EC 4.3.1.12
   Ornithine ⇌ NH3 + L-Proline  (cytosol)
   Genes: PCNPT3_RS02975

3. Proline dehydrogenase, EC 1.5.99.8
   FAD + L-Proline ⇌ FADH2 + 1-Pyrroline-5-carboxylate  (cytosol)
   Genes: PCNPT3_RS02045

4. L-Proline:NADP+ 5-oxidoreductase, EC 1.5.1.2
   NADP + L-Proline ⇌ NADPH + 2 H+ + 1-Pyrroline-5-carboxylate  (cytosol)
   Genes: PCNPT3_RS01665

5. L-Proline:NAD+ 5-oxidoreductase, EC 1.5.1.2
   NAD + L-Proline ⇌ NADH + 2 H+ + 1-Pyrroline-5-carboxylate  (cytosol)
   Genes: PCNPT3_RS01665

6. trans-4-Hydroxy-L-proline:(acceptor) oxidoreductase, EC 1.5.-.-
   FAD + trans-4-Hydroxy-L-proline ⇌ FADH2 + 3-Hydroxy-L-1-pyrroline-5-carboxylate  (cytosol)
   Genes: PCNPT3_RS02045

7. 4-Aminobutyraldehyde:NAD+ oxidoreductase, EC 1.2.1.3
   H2O + NADP + 4-Aminobutanal → NADPH + 2 H+ + GABA  (cytosol)
   Genes: PCNPT3_RS06860

8. 4-aminobutanal:NAD+ 1-oxidoreductase, EC 1.2.1.-, 1.2.1.19, 1.2.1.3
   H2O + NAD + 4-Aminobutanal → NADH + 2 H+ + GABA  (cytosol)
   Genes: PCNPT3_RS06860

9. Carbamoyl-phosphate:L-ornithine carbamoyltransferase, EC 2.1.3.3
   Ornithine + Carbamoylphosphate → Phosphate + H+ + Citrulline  (cytosol)
   Genes: PCNPT3_RS02565

10. L-ornithine carboxy-lyase (putrescine-forming), EC 4.1.1.17
   Ornithine + H+ → CO2 + Putrescine  (cytosol)

11. ATP:L-glutamate 5-phosphotransferase, EC 2.7.2.11
   ATP + L-Glutamate ⇌ ADP + L-Glutamyl 5-phosphate  (cytosol)
   Genes: PCNPT3_RS10500

12. L-glutamate-5-semialdehyde:NADP+ 5-oxidoreductase (phosphorylating), EC 1.2.1.41
   NADPH + H+ + L-Glutamyl 5-phosphate → NADP + Phosphate + L-Glutamate5-semialdehyde  (cytosol)
   Genes: PCNPT3_RS10495

13. L-glutamate 5-semialdehyde dehydratase (spontaneous)
   L-Glutamate5-semialdehyde → H2O + H+ + 1-Pyrroline-5-carboxylate  (cytosol)

14. L-Glutamate 5-semialdehyde:NAD+ oxidoreductase, EC 1.2.1.88, 1.5.1.12
   H2O + NAD + L-Glutamate5-semialdehyde → NADH + L-Glutamate + 2 H+  (cytosol)
   Genes: PCNPT3_RS02045

Genes: PCNPT3_RS10500, PCNPT3_RS02575, PCNPT3_RS02975, PCNPT3_RS02045, PCNPT3_RS01665, PCNPT3_RS06860, PCNPT3_RS10495, PCNPT3_RS02565